Galactose metabolism in Gloeomargarita lithophora Alchichica-D10

Class: Carbohydrate metabolism. Proteins placed by automatic annotation (unreviewed entries).

Member: UDP-glucose 4-epimerase (EC 5.1.3.2). Genes: GlitD10_0387 (A0A1J0A9T0)
  UDP-alpha-D-glucose = UDP-alpha-D-galactose [RHEA:22168]
